Pathway: One carbon pool by folate - Caminibacter pacificus
KEGG pathway cpaf00670
Organism: Caminibacter pacificus (Prokaryotes > Bacteria > Campylobacterota > Caminibacter)
Projected from a reference pathway through KEGG orthologs, so not all of it need apply to this organism.
Class: Metabolism > Metabolism of cofactors and vitamins

## C1-unit interconversion, prokaryotes (module M00140, partly present)
1) Tetrahydrofolate <=> 5,10-Methylenetetrahydrofolate. 5,10-Methylenetetrahydrofolate + Glycine + H2O <=> Tetrahydrofolate + L-Serine (R00945, EC 2.1.2.1). Catalysed by glycine hydroxymethyltransferase: C6V80_05460.
2) 5,10-Methylenetetrahydrofolate <=> 5,10-Methenyltetrahydrofolate. 5,10-Methylenetetrahydrofolate + NADP+ <=> 5,10-Methenyltetrahydrofolate + NADPH (R01220, EC 1.5.1.5). Catalysed by methylenetetrahydrofolate dehydrogenase (NADP+) / methenyltetrahydrofolate cyclohydrolase: folD (C6V80_02775).
3) 5,10-Methenyltetrahydrofolate <=> 10-Formyltetrahydrofolate. 5,10-Methenyltetrahydrofolate + H2O <=> 10-Formyltetrahydrofolate + H+ (R01655, EC 3.5.4.9). Catalysed by methylenetetrahydrofolate dehydrogenase (NADP+) / methenyltetrahydrofolate cyclohydrolase: folD.
4) 10-Formyltetrahydrofolate <=> Tetrahydrofolate. Reaction R00943. No gene is listed for this step.

## Further reactions
- Folinic acid => 5,10-Methenyltetrahydrofolate. ATP + Folinic acid + H+ <=> ADP + Orthophosphate + 5,10-Methenyltetrahydrofolate (R02301, EC 6.3.3.2). Catalysed by 5-formyltetrahydrofolate cyclo-ligase: C6V80_01855.
- 5,10-Methenyltetrahydrofolate => Tetrahydrofolate. 5'-Phosphoribosylglycinamide + 5,10-Methenyltetrahydrofolate + H2O <=> 5'-Phosphoribosyl-N-formylglycinamide + Tetrahydrofolate (R04326, EC 2.1.2.2). Catalysed by phosphoribosylglycinamide formyltransferase 1: C6V80_02035.
- 10-Formyltetrahydrofolate => Tetrahydrofolate. 10-Formyltetrahydrofolate + H2O <=> Formate + Tetrahydrofolate (R00944, EC 3.5.1.10). Catalysed by formyltetrahydrofolate deformylase: purU (C6V80_07160).
- 10-Formyltetrahydrofolate => Tetrahydrofolate. L-Methionyl-tRNA + 10-Formyltetrahydrofolate <=> Tetrahydrofolate + N-Formylmethionyl-tRNA (R03940, EC 2.1.2.9). Catalysed by methionyl-tRNA formyltransferase: C6V80_02575.
- 10-Formyltetrahydrofolate <=> Tetrahydrofolate. 10-Formyltetrahydrofolate + 5'-Phosphoribosylglycinamide <=> Tetrahydrofolate + 5'-Phosphoribosyl-N-formylglycinamide (R04325, EC 2.1.2.2). Catalysed by phosphoribosylglycinamide formyltransferase 1: C6V80_02035.
- 10-Formyltetrahydrofolate <=> Tetrahydrofolate. 10-Formyltetrahydrofolate + 1-(5'-Phosphoribosyl)-5-amino-4-imidazolecarboxamide <=> Tetrahydrofolate + 1-(5'-Phosphoribosyl)-5-formamido-4-imidazolecarboxamide (R04560, EC 2.1.2.3). Catalysed by phosphoribosylaminoimidazolecarboxamide formyltransferase / IMP cyclohydrolase: purH (C6V80_04610).
